Pathway: Cytoskeleton in muscle cells - Lethenteron reissneri (Far Eastern brook lamprey)
KEGG pathway lrj04820
Organism: Lethenteron reissneri (Far Eastern brook lamprey) (Eukaryotes > Animals > other Vertebrates > Jawless fishes)
Genes are placed on KEGG's reference pathway by orthology. The organism may not use every step.
Class: Cellular Processes > Cell motility

[Genes]
133348829: AMP deaminase 3-like [K01490; EC 3.5.4.6]
AMPD2 (133349572): AMP deaminase 2 isoform X1 [K01490; EC 3.5.4.6]
AMPD1 (133351531): AMP deaminase 1 [K01490; EC 3.5.4.6]
133342122: LOW QUALITY PROTEIN: sodium/potassium-transporting ATPase subunit alpha-3-like [K01539; EC 7.2.2.13]
133342123: sodium/potassium-transporting ATPase subunit alpha-1-like [K01539; EC 7.2.2.13]
133341157: sodium/potassium-transporting ATPase subunit beta-1-like [K01540]
133341168: sodium/potassium-transporting ATPase subunit beta-1-like [K01540]
133341177: sodium/potassium-transporting ATPase subunit beta-2-like isoform X1 [K01540]
133353872: sodium/potassium-transporting ATPase subunit beta-3-like [K01540]
133357347: sodium/potassium-transporting ATPase subunit beta-3-like [K01540]
133360945: sodium/potassium-transporting ATPase subunit beta-2-like [K01540]
ATP1B1 (133361152): LOW QUALITY PROTEIN: sodium/potassium-transporting ATPase subunit beta-1 [K01540]
133361159: LOW QUALITY PROTEIN: sodium/potassium-transporting ATPase subunit beta-1-like [K01540]
133340917: alpha-enolase-like [K01689; EC 4.2.1.11]
133348587: alpha-enolase-like [K01689; EC 4.2.1.11]
133351030: enolase [K01689; EC 4.2.1.11]
133341459: disheveled-associated activator of morphogenesis 1-like [K04512]
133356220: LOW QUALITY PROTEIN: disheveled-associated activator of morphogenesis 2-like [K04512]
133344219: laminin, alpha 1/2 [K05637]
LAMA2 (133353370): laminin, alpha 1/2 [K05637]
133339206: actin, cytoplasmic 2-like [K05692]
133340615: actin, cytoplasmic type 5 [K05692]
133353484: actin, cytoplasmic 2-like [K05692]
133358303: LOW QUALITY PROTEIN: fibronectin-like [K05717]
133345139: integrin beta-1-like [K05719]
133345855: integrin beta-1-like [K05719]
133349689: integrin beta-1-like isoform X1 [K05719]
133358337: integrin beta-1-B-like [K05719]
133342998: diaphanous 1 [K05740]
133349947: diaphanous 2 [K05741]
133357781: diaphanous 3 [K05745]
133342715: troponin C, slow skeletal and cardiac muscles [K05865]
133349381: troponin C, slow skeletal and cardiac muscles [K05865]
SPTAN1 (133361196): spectrin alpha chain, non-erythrocytic 1 [K06114]
133341248: LOW QUALITY PROTEIN: spectrin beta chain, non-erythrocytic 1-like [K06115]
133342265: spectrin beta chain, non-erythrocytic 1-like isoform X1 [K06115]
133352546: spectrin beta chain, non-erythrocytic 5-like [K06115]
133359613: spectrin beta chain, non-erythrocytic 1-like isoform X1 [K06115]
133344558: collagen type I alpha [K06236]
133357339: LOW QUALITY PROTEIN: collagen alpha-5(IV) chain-like [K06237]
133357606: collagen alpha-2(IV) chain-like isoform X1 [K06237]
HSPG2 (133352469): basement membrane-specific heparan sulfate proteoglycan core protein [K06255]
133353094: syndecan-2-like [K06257]
133342544: dystroglycan 1 [K06265]
DAG1 (133355389): dystroglycan 1 [K06265]
TLN2 (133343726): talin [K06271]
133346467: talin [K06271]
133346119: integrin alpha-6-like isoform X1 [K06485]
133349562: integrin alpha-6-like [K06485]
133349803: LOW QUALITY PROTEIN: integrin alpha-6-like [K06485]
133358309: integrin alpha-6-like isoform X1 [K06485]
133345976: integrin beta-3-like [K06493]
ITGB4 (133346748): LOW QUALITY PROTEIN: integrin beta-4 [K06525]
133357460: LOW QUALITY PROTEIN: integrin alpha-8-like [K06584]
ITGA4 (133346229): integrin alpha 9 [K06585]
ITGA9 (133349616): integrin alpha 9 [K06585]
133358197: integrin alpha 9 [K06585]
133343791: integrin alpha 10 [K06586]
133358335: integrin beta-5-like [K06588]
133346162: integrin beta 6 [K06589]
133352821: nidogen (entactin) [K06826]
133343281: vimentin-like [K07606]
133344698: vimentin-like [K07606]
133354564: LOW QUALITY PROTEIN: glial fibrillary acidic protein-like [K07606]
133345313: desmin [K07610]
LMNB1 (133343625): lamin-B1 [K07611]
133355066: lamin B [K07611]
133341426: calpain-9-like [K08573; EC 3.4.22.54]
133341428: calpain-9-like isoform X1 [K08573; EC 3.4.22.54]
133342411: LOW QUALITY PROTEIN: calpain-3-like [K08573; EC 3.4.22.54]
133347253: calpain-9-like isoform X1 [K08573; EC 3.4.22.54]
133352610: calpain-1 catalytic subunit-like isoform X1 [K08573; EC 3.4.22.54]
133341979: ankyrin-3-like [K09255]
133354331: LOW QUALITY PROTEIN: ankyrin-2-like [K09255]
133351652: tropomyosin alpha-3 chain-like isoform X1 [K09290]
133347982: myosin-10-like isoform X1 [K10352]
133353592: dystrophin [K10366]
133354125: tropomodulin-1-like [K10370]
133353311: plectin [K10388]
133339475: troponin C, skeletal muscle [K12042]
TNNC2 (133354676): troponin C, skeletal muscle isoform X1 [K12042]
133360349: troponin T, cardiac muscle [K12045]
133350369: troponin T, fast skeletal muscle [K12046]
TNNT3 (133351482): troponin T, fast skeletal muscle [K12046]
133359742: actin, gamma-enteric smooth muscle [K12315]
133347799: gamma-sarcoglycan [K12564]
SGCB (133350068): beta-sarcoglycan [K12566]
133350231: myosin-binding protein C, cardiac-type [K12568]
133346729: lamin A/C [K12641]
133351510: plakophilin 2 [K12642]
133340259: myosin regulatory light chain 7 [K12754]
133353204: syndecan-2-B-like isoform X1 [K16336]
133349213: syndecan-2-like [K16338]
THBS1 (133342390): thrombospondin 1 [K16857]
133356245: thrombospondin 1 [K16857]
133356801: fibulin-1-like isoform X1 [K17307]
133344947: LOW QUALITY PROTEIN: obscurin-like [K17531; EC 2.7.11.1]
133357872: myosin-7-like [K17751]
133344705: nebulin-like isoform X1 [K18267]
133355737: LOW QUALITY PROTEIN: nebulin-like [K18267]
SYNE1 (133347028): nesprin-1 [K19326]
SUN1 (133347839): SUN domain-containing protein 1/2 [K19347]
133347208: delta(14)-sterol reductase LBR-like [K19532; EC 1.3.1.70]
133347373: delta(14)-sterol reductase LBR-like [K19532; EC 1.3.1.70]
133359394: delta(14)-sterol reductase LBR-like [K19532; EC 1.3.1.70]
COL5A3 (133341760): collagen type V/XI/XXIV/XXVII, alpha [K19721]
COL24A1 (133341858): collagen type V/XI/XXIV/XXVII, alpha [K19721]
133348676: collagen type V/XI/XXIV/XXVII, alpha [K19721]
133354779: collagen type V/XI/XXIV/XXVII, alpha [K19721]
133354343: PDZ and LIM domain protein 5-like isoform X1 [K19867]
TCAP (133349633): telethonin [K19879]
ACTN2 (133362079): actinin alpha 2/3 [K21073]
133345532: ankyrin repeat domain-containing protein 1 [K21433]
133350644: myopalladin [K22028]
SSPN (133342636): sarcospan [K22194]
133346604: fibrillin 2/3 [K23342]
FBN2 (133354046): fibrillin 2/3 [K23342]
133344730: formin-like protein 3 isoform X1 [K23957]
133350921: beta-1-syntrophin-like [K24064]
133358010: four and a half LIM domains protein 3-like [K24414]
NRAP (133350596): nebulin-related-anchoring protein [K24421]
133347444: myomesin-2-like isoform X1 [K24495]
MYOM1 (133352965): myomesin-1 [K24495]
133345250: nebulette [K25865]
133344102: dystrobrevin alpha [K26998]
DTNB (133352863): dystrobrevin alpha [K26998]
133344810: epsilon-sarcoglycan-like isoform X1 [K27061]
133342337: creatine kinase M-type-like [K27382; EC 2.7.3.2]
133347076: creatine kinase M-type [K27382; EC 2.7.3.2]
133342729: filamin-C [K27393]
